Protein biosynthesis > ribosome biogenesis > large ribosomal subunit (LSU) > LSU proteome > component RPL31
Amborella trichopoda, MapMan bin assignment (PLAZA 5.0)

Identifier: 17.1.2.1.32
Parent bin: Protein biosynthesis > ribosome biogenesis > large ribosomal subunit (LSU) > LSU proteome

Genes assigned to this bin (2):
- ATR0605G331
- ATR0789G021
